Organism: Zea mays Oh43
Source: MaizeGDB_E2P2_Oh43 E2P2 pathway table (computationally predicted pathway/genome database)

Reaction steps:
1. arsenous acid + an oxidized electron carrier + H2O <=> arsenate + a reduced two electron carrier + 2 H+ (EC 1.20.99.1)
   enzyme: arsenate reductase (donor), encoded by Zm00039ab026460, Zm00039ab026480, Zm00039ab026490, Zm00039ab401650

Genes (4): Zm00039ab026460, Zm00039ab026480, Zm00039ab026490, Zm00039ab401650

Pathway name: arsenate reduction (respiratory)

Identifier: PWY-4601
Pathway class: Anaerobic Respiration
Expected taxonomic range: Bacteria
